Organism: Castellaniella defragrans 65Phen. Proteins placed by automatic annotation (unreviewed entries).

Sub-pathway: 2,5-dioxopentanoate from D-glucarate
Step 2 of 2: 5-dehydro-4-deoxyglucarate dehydratase (EC 4.2.1.41). Genes: BN940_03896 (W8WUA1)
  5-dehydro-4-deoxy-D-glucarate + H(+) = 2,5-dioxopentanoate + CO2 + H2O [RHEA:24608]

Pathway: D-glucarate degradation (carbohydrate acid metabolism) in Castellaniella defragrans 65Phen.
